# Protein translocation > peroxisome > PEX19 insertion system

Organism: Carica papaya
Source: MapMan bin assignment (PLAZA 5.0)

Protein translocation > peroxisome > PEX19 insertion system > chaperone component PEX19 (2):
Cpa.g.sc43.156, Cpa.g.sc43.157

Protein translocation > peroxisome > PEX19 insertion system > membrane anchor component PEX3 (1):
Cpa.g.sc3.426

Protein translocation > peroxisome > PEX19 insertion system > PEX3-recruiting component PEX16 (1):
- Cpa.g.sc18.178

Identifier: 23.4.2
Parent bin: Protein translocation > peroxisome
Child terms with annotated genes: Protein translocation > peroxisome > PEX19 insertion system > chaperone component PEX19 (2); Protein translocation > peroxisome > PEX19 insertion system > membrane anchor component PEX3 (1); Protein translocation > peroxisome > PEX19 insertion system > PEX3-recruiting component PEX16 (1)
